Pathway: Lysine degradation - Pontimonas salivibrio
KEGG pathway psai00310
Organism: Pontimonas salivibrio (Prokaryotes > Bacteria > Actinomycetota > Pontimonas)
The steps and any description are KEGG's general ones. This genome's genes are matched to them by orthology.
Only part of this genome's gene assignments is listed here.
Class: Metabolism > Amino acid metabolism

Reactions
* 5-Oxopentanoate <=> Glutarate. 5-Oxopentanoate + NAD+ + H2O <=> Glutarate + NADH + H+ (R02401, EC 1.2.1.20). Catalysed by succinate-semialdehyde dehydrogenase / glutarate-semialdehyde dehydrogenase: C3B54_111501.
* Enzyme N6-(dihydrolipoyl)lysine => Enzyme N6-(lipoyl)lysine. Enzyme N6-(dihydrolipoyl)lysine + NAD+ <=> Enzyme N6-(lipoyl)lysine + NADH + H+ (R07618, EC 1.8.1.4). Catalysed by dihydrolipoyl dehydrogenase: C3B54_11923.
* 4-Trimethylammoniobutanal => 4-Trimethylammoniobutanoate. 4-Trimethylammoniobutanal + NAD+ + H2O <=> 4-Trimethylammoniobutanoate + NADH + H+ (R03283, EC 1.2.1.3). Catalysed by aldehyde dehydrogenase (NAD+): C3B54_11803.
